Organism: Flavobacterium oncorhynchi. Proteins placed by automatic annotation (unreviewed entries).

Sub-pathway: 1,4-dihydroxy-2-naphthoate from chorismate
Step 2 of 7: 2-succinyl-5-enolpyruvyl-6-hydroxy-3-cyclohexene-1-carboxylic-acid synthase (EC 2.2.1.9). Genes: menD (B0A75_18335, A0A226HP48)
  isochorismate + 2-oxoglutarate + H(+) = 5-enolpyruvoyl-6-hydroxy-2-succinyl-cyclohex-3-ene-1-carboxylate + CO2 [RHEA:25593]
Step 6 of 7: 1,4-dihydroxy-2-naphthoyl-CoA synthase (EC 4.1.3.36). Genes: menB (B0A75_18320, A0A226HRB4)
  2-succinylbenzoyl-CoA + H(+) = 1,4-dihydroxy-2-naphthoyl-CoA + H2O [RHEA:26562]

Pathway: 1,4-dihydroxy-2-naphthoate biosynthesis (quinol/quinone metabolism) in Flavobacterium oncorhynchi.
